A KEGG organism pathway
Organism: Onthophagus taurus (bull-headed dung beetle) (Eukaryotes > Animals > Insects > Coleoptera)
Genes are placed on KEGG's reference pathway by orthology. The organism may not use every step.

Reaction sequence 1:
1) L-Glutamate => L-Glutamyl 5-phosphate. ATP + L-Glutamate <=> ADP + L-Glutamyl 5-phosphate (R00239, EC 2.7.2.11). Catalysed by delta-1-pyrroline-5-carboxylate synthetase: P5CS (111428466).
2) L-Glutamyl 5-phosphate => L-Glutamate 5-semialdehyde. L-Glutamate 5-semialdehyde + Orthophosphate + NADP+ <=> L-Glutamyl 5-phosphate + NADPH + H+ (R03313, EC 1.2.1.41). Catalysed by delta-1-pyrroline-5-carboxylate synthetase: P5CS.
3) L-Glutamate 5-semialdehyde <=> (S)-1-Pyrroline-5-carboxylate. L-Glutamate 5-semialdehyde <=> (S)-1-Pyrroline-5-carboxylate + H2O (R03314). Non-enzymatic.
4) (S)-1-Pyrroline-5-carboxylate <=> L-Proline. L-Proline + NADP+ <=> (S)-1-Pyrroline-5-carboxylate + NADPH + H+ (R01251, EC 1.5.1.2). Catalysed by pyrroline-5-carboxylate reductase: 111424037, 111424049, P5cr-2 (111425791).

Reaction sequence 2:
1) L-Arginine => L-Ornithine. L-Arginine + H2O <=> L-Ornithine + Urea (R00551, EC 3.5.3.1). Catalysed by arginase: arg (111418407), 111427292.
2) L-Ornithine => Putrescine. L-Ornithine <=> Putrescine + CO2 (R00670, EC 4.1.1.17). Catalysed by ornithine decarboxylase: 111423655.

Reaction sequence 3 (genes listed for only part of it):
1) Putrescine => N-Acetylputrescine. Reaction R01156. No gene is listed for this step.
2) N-Acetylputrescine => N4-Acetylaminobutanal. N-Acetylputrescine + H2O + Oxygen <=> N4-Acetylaminobutanal + Ammonia + Hydrogen peroxide (R04025, EC 1.4.3.4). Catalysed by monoamine oxidase: shps (111429067).
3) N4-Acetylaminobutanal => 4-Acetamidobutanoate. N4-Acetylaminobutanal + NAD+ + H2O <=> 4-Acetamidobutanoate + NADH + H+ (R05050, EC 1.2.1.3). Catalysed by aldehyde dehydrogenase (NAD+): 111413352, 111416185, 111416186, 111416410, 111420146; aldehyde dehydrogenase family 7 member A1: Aldh7A1 (111413628).
4) 4-Acetamidobutanoate => 4-Aminobutanoate. Reaction R01987. No gene is listed for this step.

Reaction sequence 4 (genes listed for only part of it):
1) L-Ornithine <=> L-Glutamate 5-semialdehyde. L-Ornithine + 2-Oxoglutarate <=> L-Glutamate 5-semialdehyde + L-Glutamate (R00667, EC 2.6.1.13). Catalysed by ornithine--oxo-acid transaminase: 111413206, 111413223, 111421970.
2) L-Glutamate 5-semialdehyde <=> (S)-1-Pyrroline-5-carboxylate. L-Glutamate 5-semialdehyde <=> (S)-1-Pyrroline-5-carboxylate + H2O (R03314). Non-enzymatic.
3) (S)-1-Pyrroline-5-carboxylate <=> L-Proline. L-Proline + NAD+ <=> (S)-1-Pyrroline-5-carboxylate + NADH + H+ (R01248, EC 1.5.1.2). Catalysed by pyrroline-5-carboxylate reductase: 111424037, 111424049, P5cr-2. Alternatively: Reaction R01251 (111424037, 111424049, P5cr-2), as in step 4 of reaction sequence 1.
4) L-Proline => (S)-1-Pyrroline-5-carboxylate. Reaction R01253. No gene is listed for this step.

Reaction sequence 5 (genes listed for only part of it):
1) L-Arginine => Agmatine. Reaction R00566. No gene is listed for this step.
2) Agmatine => Putrescine. Reaction R01157. No gene is listed for this step.
3) New starting compound: S-Adenosyl-L-methionine => S-Adenosylmethioninamine. S-Adenosyl-L-methionine + H+ <=> S-Adenosylmethioninamine + CO2 (R00178, EC 4.1.1.50). Catalysed by S-adenosylmethionine decarboxylase: SamDC (111426473).
4) S-Adenosylmethioninamine + Putrescine => Spermidine. S-Adenosylmethioninamine + Putrescine <=> 5'-Methylthioadenosine + Spermidine (R01920, EC 2.5.1.16). Catalysed by spermidine synthase: SpdS (111424325).

Further reactions:
  L-Arginine => L-Arginine phosphate. ATP + L-Arginine <=> ADP + L-Arginine phosphate (R00554, EC 2.7.3.3). Catalysed by arginine kinase: 111425207, 111427101.
  L-Arginine => N(omega)-Hydroxyarginine. L-Arginine + Oxygen + NADPH + H+ <=> N(omega)-Hydroxyarginine + NADP+ + H2O (R00558, EC 1.14.13.39). Catalysed by nitric-oxide synthase, brain: Nos (111427474).
  N(omega)-Hydroxyarginine => Nitric oxide. NADPH + 2 N(omega)-Hydroxyarginine + 2 Oxygen + H+ <=> NADP+ + 2 Nitric oxide + 2 L-Citrulline + 2 H2O (R00111, EC 1.14.13.39). Catalysed by nitric-oxide synthase, brain: Nos.
  4-Aminobutanoate => Homocarnosine. Homocarnosine + H2O <=> 4-Aminobutanoate + L-Histidine (R01992, EC 3.4.13.18). Catalysed by cytosolic nonspecific dipeptidase: 111413998, Cndp2 (111416335).
  4-Aminobutyraldehyde => 4-Aminobutanoate. 4-Aminobutyraldehyde + NADP+ + H2O <=> 4-Aminobutanoate + NADPH + H+ (R01986, EC 1.2.1.3). Catalysed by aldehyde dehydrogenase (NAD+): 111413352, 111416185, 111416186, 111416410, 111420146; aldehyde dehydrogenase family 7 member A1: Aldh7A1.
  4-Aminobutyraldehyde => 4-Aminobutanoate. 4-Aminobutyraldehyde + NAD+ + H2O <=> 4-Aminobutanoate + NADH + H+ (R02549, EC 1.2.1.3). Catalysed by aldehyde dehydrogenase (NAD+): 111413352, 111416185, 111416186, 111416410, 111420146; aldehyde dehydrogenase family 7 member A1: Aldh7A1.
  Putrescine => N-Acetylputrescine. Acetyl-CoA + Putrescine <=> CoA + N-Acetylputrescine (R01154, EC 2.3.1.57). Catalysed by diamine N-acetyltransferase: 111417803.
  L-Proline => Hydroxyproline. L-Proline + 2-Oxoglutarate + Oxygen <=> Hydroxyproline + Succinate + CO2 (R01252, EC 1.14.11.2). Catalysed by prolyl 4-hydroxylase: 111417978.
  L-1-Pyrroline-3-hydroxy-5-carboxylate => Hydroxyproline. Hydroxyproline + NAD+ <=> L-1-Pyrroline-3-hydroxy-5-carboxylate + NADH + H+ (R03291, EC 1.5.1.2). Catalysed by pyrroline-5-carboxylate reductase: 111424037, 111424049, P5cr-2.
  L-1-Pyrroline-3-hydroxy-5-carboxylate => Hydroxyproline. Hydroxyproline + NADP+ <=> L-1-Pyrroline-3-hydroxy-5-carboxylate + NADPH + H+ (R03293, EC 1.5.1.2). Catalysed by pyrroline-5-carboxylate reductase: 111424037, 111424049, P5cr-2.
  L-erythro-4-Hydroxyglutamate => (4R)-4-Hydroxy-2-oxoglutarate. L-erythro-4-Hydroxyglutamate + 2-Oxoglutarate <=> (4R)-4-Hydroxy-2-oxoglutarate + L-Glutamate (R05052, EC 2.6.1.1). Catalysed by aspartate aminotransferase, cytoplasmic: Got1 (111417846); aspartate aminotransferase, mitochondrial: 111417213, 111426273, Got2 (111427818).
  D-Proline => 1-Pyrroline-2-carboxylate. D-Proline + Oxygen <=> 1-Pyrroline-2-carboxylate + Hydrogen peroxide (R02894, EC 1.4.3.3). Catalysed by D-amino-acid oxidase: 111419311, 111419326.
  Peptide => L-Proline. Peptide + H2O <=> L-Proline + Peptide (R00135, EC 3.4.11.5). Catalysed by cytosol aminopeptidase: 111428152.

The pathway described above: Arginine and proline metabolism - Onthophagus taurus (bull-headed dung beetle)
KEGG pathway otu00330
Class: Metabolism > Amino acid metabolism

Modules complete in this genome:
  Polyamine biosynthesis, arginine => ornithine => putrescine (M00134)
  GABA biosynthesis, eukaryotes, putrescine => GABA (M00135)
  Proline biosynthesis, glutamate => proline (M00015)
